Creatine biosynthesis in Haplochromis burtoni

Class: Amine and polyamine biosynthesis. Proteins placed by automatic annotation (unreviewed entries).

Sub-pathway: creatine from L-arginine and glycine
Step 1 of 2: glycine amidinotransferase (EC 2.1.4.1). Genes: ENSHBUG00000003085.1 (A0A3Q2V431)
  L-arginine + glycine = guanidinoacetate + L-ornithine [RHEA:13201]
Step 2 of 2: guanidinoacetate N-methyltransferase (EC 2.1.1.2). Genes: ENSHBUG00000014738.1 (A0A3Q3C3S0)
  guanidinoacetate + S-adenosyl-L-methionine = creatine + S-adenosyl-L-homocysteine + H(+) [RHEA:10656]
